MapMan bin: Protein homeostasis > ubiquitin-proteasome system > ubiquitin-fold protein conjugation > SUMO conjugation (sumoylation) > SUMO chain-forming-ligase E4 enzyme (PIAL)
Species: Medicago truncatula
Database: MapMan bin assignment (PLAZA 5.0)
Identifier: 19.2.2.2.5
Parent bin: Protein homeostasis > ubiquitin-proteasome system > ubiquitin-fold protein conjugation > SUMO conjugation (sumoylation)

Genes assigned to this bin (4):
Medtr3g107340, Medtr5g009920, Medtr7g063200, Medtr8g447390
